Organism: Lolium perenne
Source: MapMan bin assignment (PLAZA 5.0)

13-lipoxygenase (7):
V3.Lp_chr1_0G164, V3.Lp_chr4_0G25254, V3.Lp_chr6_0G6122, V3.Lp_chr6_0G6154, V3.Lp_chr6_0G6156, V3.Lp_chr7_0.1G3672, V3.Lp_chr7_0.1G888

Allene oxidase synthase (5):
V3.Lp_chr1_0G9846, V3.Lp_chr4_0G29498, V3.Lp_chr4_0G4846, V3.Lp_chr6_0G6906, V3.Lp_chr7_0.1G132

Allene oxidase cyclase (1):
V3.Lp_chr4_0G17280

Oxophytodienoate export protein (1):
V3.Lp_chr5_0G11416

Oxophytodienoate reductase (1):
V3.Lp_chr7_0.1G5220

OPC-8:CoA synthetase (1):
V3.Lp_chr4_0G27224

OPC-8:CoA oxidase (1):
V3.Lp_chr7_0.1G42

Acyl-CoA thioesterase (1):
V3.Lp_chr2_0G19070

MapMan bin: Phytohormone action > jasmonic acid > biosynthesis
Identifier: 11.7.1
Parent bin: Phytohormone action > jasmonic acid
Child terms with annotated genes: Phytohormone action > jasmonic acid > biosynthesis > 13-lipoxygenase (LOX) (7); Phytohormone action > jasmonic acid > biosynthesis > allene oxidase synthase (AOS) (5); Phytohormone action > jasmonic acid > biosynthesis > allene oxidase cyclase (AOC) (1); Phytohormone action > jasmonic acid > biosynthesis > oxophytodienoate export protein (JASSY) (1); Phytohormone action > jasmonic acid > biosynthesis > oxophytodienoate reductase (OPR3) (1); Phytohormone action > jasmonic acid > biosynthesis > OPC-8:CoA synthetase (ACS) (1); Phytohormone action > jasmonic acid > biosynthesis > OPC-8:CoA oxidase (ACX1) (1); Phytohormone action > jasmonic acid > biosynthesis > acyl-CoA thioesterase (ACH) (1)
